Pathway: C5-Branched dibasic acid metabolism - Desulfonema magnum
KEGG pathway dmm00660
Organism: Desulfonema magnum (Prokaryotes > Bacteria > Thermodesulfobacteriota > Desulfonema)
Derived from the reference map by orthology, which does not show that the pathway is active here.
Class: Metabolism > Carbohydrate metabolism

Isoleucine biosynthesis, pyruvate => 2-oxobutanoate (module M00535, partly present):
1) Pyruvate => (R)-2-Methylmalate. Reaction R07399. No gene is listed for this step.
2) (R)-2-Methylmalate <=> 2-Methylmaleate. (R)-2-Methylmalate <=> 2-Methylmaleate + H2O (R03896, EC 4.2.1.35). Catalysed by 3-isopropylmalate/(R)-2-methylmalate dehydratase large subunit: leuC1 (dnm_036080), leuC2 (dnm_064560); 3-isopropylmalate/(R)-2-methylmalate dehydratase small subunit: leuD1 (dnm_036060), leuD2 (dnm_064550).
3) 2-Methylmaleate <=> D-erythro-3-Methylmalate. 2-Methylmaleate + H2O <=> D-erythro-3-Methylmalate (R03898, EC 4.2.1.35). Catalysed by 3-isopropylmalate/(R)-2-methylmalate dehydratase large subunit: leuC1, leuC2; 3-isopropylmalate/(R)-2-methylmalate dehydratase small subunit: leuD1, leuD2.
4) D-erythro-3-Methylmalate <=> 2-Oxobutanoate. 2-Oxobutanoate + CO2 + NADH + H+ <=> D-erythro-3-Methylmalate + NAD+ (R00994, EC 1.1.1.85). Catalysed by 3-isopropylmalate dehydrogenase: dnm_006180.

Further reactions:
* Pyruvate => (S)-2-Acetolactate. (S)-2-Acetolactate + CO2 <=> 2 Pyruvate (R00226, EC 2.2.1.6). Catalysed by acetolactate synthase I/II/III large subunit: ilvB (dnm_015130), dnm_032190; acetolactate synthase I/III small subunit: ilvH (dnm_015120).
* Itaconate <=> Itaconyl-CoA. ATP + Itaconate + CoA <=> ADP + Orthophosphate + Itaconyl-CoA (R02404, EC 6.2.1.5). Catalysed by succinyl-CoA synthetase alpha subunit: sucD1 (dnm_056670), sucD2 (dnm_059050); succinyl-CoA synthetase beta subunit: sucC1 (dnm_056660), sucC2 (dnm_059060).
